Pathway: Biosynthesis of siderophore group nonribosomal peptides - Parafrankia sp. EAN1pec
KEGG pathway fre01053
Organism: Parafrankia sp. EAN1pec (Prokaryotes > Bacteria > Actinomycetota > Parafrankia)
The steps and any description are KEGG's general ones. This genome's genes are matched to them by orthology.
Class: Metabolism > Metabolism of terpenoids and polyketides

Reactions
- 2,3-Dihydroxybenzoate => Enterochelin. 6 ATP + 3 2,3-Dihydroxybenzoate + 3 L-Serine <=> Enterochelin + 6 AMP + 6 Diphosphate (R07644, EC 6.3.2.14). Catalysed by 2,3-dihydroxybenzoate---[aryl-carrier protein] ligase: Franean1_3057, Franean1_3615.

Other genes on the map
- Franean1_5941: AMP-dependent synthetase and ligase [K04787; EC 6.3.2.-]
- Franean1_5942: amino acid adenylation domain [K04788]
